Organism: Solanum tuberosum
Source: MapMan bin assignment (PLAZA 5.0)

Genes assigned to this bin (1):
- LOC102585452 (adenylosuccinate lyase-like)

MapMan bin: Nucleotide metabolism > purines > ribonucleotide (RN) anabolism > adenylosuccinate lyase
Identifier: 6.1.1.8
Parent bin: Nucleotide metabolism > purines > ribonucleotide (RN) anabolism
